A KEGG organism pathway
Organism: Cucumis sativus (cucumber) (Eukaryotes > Plants > Eudicots > Cucumber family)
Projected from a reference pathway through KEGG orthologs, so not all of it need apply to this organism.

Reactions
- L-Tyrosine => L-Tyrosyl-tRNA(Tyr). ATP + L-Tyrosine + tRNA(Tyr) <=> AMP + Diphosphate + L-Tyrosyl-tRNA(Tyr) (R02918, EC 6.1.1.1). Catalysed by tyrosyl-tRNA synthetase: 101218148, 101223056.
- L-Alanine => L-Alanyl-tRNA. ATP + L-Alanine + tRNA(Ala) <=> AMP + Diphosphate + L-Alanyl-tRNA (R03038, EC 6.1.1.7). Catalysed by alanyl-tRNA synthetase: 101206513, 101222905.
- L-Arginine => L-Arginyl-tRNA(Arg). ATP + L-Arginine + tRNA(Arg) <=> AMP + Diphosphate + L-Arginyl-tRNA(Arg) (R03646, EC 6.1.1.19). Catalysed by arginyl-tRNA synthetase: 101222059.
- L-Asparagine => L-Asparaginyl-tRNA(Asn). ATP + L-Asparagine + tRNA(Asn) <=> AMP + Diphosphate + L-Asparaginyl-tRNA(Asn) (R03648, EC 6.1.1.22). Catalysed by asparaginyl-tRNA synthetase: 101216192, 101217798, 101220532.
- L-Asparaginyl-tRNA(Asn) => L-Aspartyl-tRNA(Asn). L-Asparaginyl-tRNA(Asn) + L-Glutamate + Orthophosphate + ADP <=> L-Aspartyl-tRNA(Asn) + L-Glutamine + ATP + H2O (R04212, EC 6.3.5.6). Catalysed by aspartyl-tRNA(Asn)/glutamyl-tRNA(Gln) amidotransferase subunit A: 101212627; aspartyl-tRNA(Asn)/glutamyl-tRNA(Gln) amidotransferase subunit B: 101209226; aspartyl-tRNA(Asn)/glutamyl-tRNA(Gln) amidotransferase subunit C: 101220103.
- L-Cysteine => L-Cysteinyl-tRNA(Cys). ATP + L-Cysteine + tRNA(Cys) <=> AMP + Diphosphate + L-Cysteinyl-tRNA(Cys) (R03650, EC 6.1.1.16). Catalysed by cysteinyl-tRNA synthetase: 101210985, 101220233, 116406014.
- L-Glutamine => Glutaminyl-tRNA. ATP + L-Glutamine + tRNA(Gln) <=> AMP + Diphosphate + Glutaminyl-tRNA (R03652, EC 6.1.1.18). Catalysed by glutaminyl-tRNA synthetase: 101210547, 101222339.
- Glutaminyl-tRNA => L-Glutamyl-tRNA(Gln). Glutaminyl-tRNA + L-Glutamate + Orthophosphate + ADP <=> L-Glutamyl-tRNA(Gln) + L-Glutamine + ATP + H2O (R03905, EC 6.3.5.7). Catalysed by aspartyl-tRNA(Asn)/glutamyl-tRNA(Gln) amidotransferase subunit A: 101212627; aspartyl-tRNA(Asn)/glutamyl-tRNA(Gln) amidotransferase subunit B: 101209226; aspartyl-tRNA(Asn)/glutamyl-tRNA(Gln) amidotransferase subunit C: 101220103.
- Glycine => Glycyl-tRNA(Gly). ATP + Glycine + tRNA(Gly) <=> AMP + Diphosphate + Glycyl-tRNA(Gly) (R03654, EC 6.1.1.14). Catalysed by glycyl-tRNA synthetase: 101213236; glycyl-tRNA synthetase: 101209684.
- L-Histidine => L-Histidyl-tRNA(His). ATP + L-Histidine + tRNA(His) <=> AMP + Diphosphate + L-Histidyl-tRNA(His) (R03655, EC 6.1.1.21). Catalysed by histidyl-tRNA synthetase: 101221612, 101223046.
- L-Isoleucine => L-Isoleucyl-tRNA(Ile). ATP + L-Isoleucine + tRNA(Ile) <=> AMP + Diphosphate + L-Isoleucyl-tRNA(Ile) (R03656, EC 6.1.1.5). Catalysed by isoleucyl-tRNA synthetase: 101211723, 101212830.
- L-Leucine => L-Leucyl-tRNA. ATP + L-Leucine + tRNA(Leu) <=> AMP + Diphosphate + L-Leucyl-tRNA (R03657, EC 6.1.1.4). Catalysed by leucyl-tRNA synthetase: 101211315, 101213618.
- L-Lysine => L-Lysyl-tRNA. ATP + L-Lysine + tRNA(Lys) <=> AMP + Diphosphate + L-Lysyl-tRNA (R03658, EC 6.1.1.6). Catalysed by lysyl-tRNA synthetase, class II: 101204394, 101217460.
- L-Methionine => L-Methionyl-tRNA. ATP + L-Methionine + tRNA(Met) <=> AMP + Diphosphate + L-Methionyl-tRNA (R03659, EC 6.1.1.10). Catalysed by methionyl-tRNA synthetase: 101208697, 101210109.
- L-Methionyl-tRNA + 10-Formyltetrahydrofolate <=> Tetrahydrofolate + N-Formylmethionyl-tRNA (R03940, EC 2.1.2.9). Catalysed by methionyl-tRNA formyltransferase: 101207238.
- L-Phenylalanine => L-Phenylalanyl-tRNA(Phe). ATP + L-Phenylalanine + tRNA(Phe) <=> AMP + Diphosphate + L-Phenylalanyl-tRNA(Phe) (R03660, EC 6.1.1.20). Catalysed by phenylalanyl-tRNA synthetase alpha chain: 101205162, 101215317; phenylalanyl-tRNA synthetase beta chain: 101210257.
- L-Proline => L-Prolyl-tRNA(Pro). ATP + L-Proline + tRNA(Pro) <=> AMP + Diphosphate + L-Prolyl-tRNA(Pro) (R03661, EC 6.1.1.15). Catalysed by prolyl-tRNA synthetase: 101205933, 101211125, 101217773.
- L-Serine => L-Seryl-tRNA(Ser). ATP + L-Serine + tRNA(Ser) <=> AMP + Diphosphate + L-Seryl-tRNA(Ser) (R03662, EC 6.1.1.11). Catalysed by seryl-tRNA synthetase: 101203909, 101207397.
- L-Threonine => L-Threonyl-tRNA(Thr). ATP + L-Threonine + tRNA(Thr) <=> AMP + Diphosphate + L-Threonyl-tRNA(Thr) (R03663, EC 6.1.1.3). Catalysed by threonyl-tRNA synthetase: 101211267, 101212232.
- L-Tryptophan => L-Tryptophanyl-tRNA(Trp). ATP + L-Tryptophan + tRNA(Trp) <=> AMP + Diphosphate + L-Tryptophanyl-tRNA(Trp) (R03664, EC 6.1.1.2). Catalysed by tryptophanyl-tRNA synthetase: 101203149, 101219148.
- L-Valine => L-Valyl-tRNA(Val). ATP + L-Valine + tRNA(Val) <=> AMP + Diphosphate + L-Valyl-tRNA(Val) (R03665, EC 6.1.1.9). Catalysed by valyl-tRNA synthetase: 101207248, 101207263.
- L-Aspartate => L-Aspartyl-tRNA(Asp). tRNA(Asp) + L-Aspartate + ATP <=> L-Aspartyl-tRNA(Asp) + Diphosphate + AMP (R05577, EC 6.1.1.12). Catalysed by aspartyl-tRNA synthetase: 101202872; aspartyl-tRNA synthetase: 101222217.
- L-Glutamate => L-Glutamyl-tRNA(Glu). tRNA(Glu) + L-Glutamate + ATP <=> L-Glutamyl-tRNA(Glu) + Diphosphate + AMP (R05578, EC 6.1.1.17). Catalysed by glutamyl-tRNA synthetase: 101212759, 101218513.
- L-Serine => L-Seryl-tRNA(Sec). ATP + L-Serine + tRNA(Sec) <=> AMP + Diphosphate + L-Seryl-tRNA(Sec) (R08218, EC 6.1.1.11). Catalysed by seryl-tRNA synthetase: 101203909, 101207397.

Other genes on the map
- trnA (3429319): tRNA-Ala [K14218]
- trnA (3429320): tRNA-Ala [K14218]
- trnR (11123880): tRNA-Arg [K14219]
- trnR (3429321): tRNA-Arg [K14219]
- trnR (3429322): tRNA-Arg [K14219]
- trnR (3429323): tRNA-Arg [K14219]
- trnN (3429324): tRNA-Asn [K14220]
- trnN (3429325): tRNA-Asn [K14220]
- trnD-GUC (11123859): tRNA-Asp [K14221]
- trnD (3429326): tRNA-Asp [K14221]
- trnC-GCA (11123887): tRNA-Cys [K14222]
- trnC (3429327): tRNA-Cys [K14222]
- trnQ-UUG (11123871): tRNA-Gln [K14223]
- trnQ (3429328): tRNA-Gln [K14223]
- trnE-UUC (11123903): tRNA-Glu [K14224]
- trnE-UUC (11123906): tRNA-Glu [K14224]
- trnE (3429329): tRNA-Glu [K14224]
- trnG-GCC (11123872): tRNA-Gly [K14225]
- trnG (3429330): tRNA-Gly [K14225]
- trnH-GUG (11123913): tRNA-His [K14226]
- trnH-GUG (11123917): tRNA-His [K14226]
- trnH (3429332): tRNA-His [K14226]
- trnI (3429333): tRNA-Ile [K14227]
- trnI (3429336): tRNA-Ile [K14227]
- trnL (3429337): tRNA-Leu [K14228]
- trnL (3429338): tRNA-Leu [K14228]
- trnL (3429339): tRNA-Leu [K14228]
- trnL (3429340): tRNA-Leu [K14228]
- trnK (3429341): tRNA-Lys [K14229]
- trnfM-CAU (11123858): tRNA-Met [K14230]
- trnM (11123861): tRNA-Met [K14230]
- trnI-CAU (11123904): tRNA-Ile [K14230]
- trnI-CAU (11123914): tRNA-Ile [K14230]
- trnI (3429334): tRNA-Ile [K14230]
- trnI (3429335): tRNA-Ile [K14230]
- trnM (3429342): tRNA-Met [K14230]
- trnM (3429343): tRNA-Met [K14230]
- trnF-GAA (11123876): tRNA-Phe [K14231]
- trnF-GAA (11123885): tRNA-Phe [K14231]
- trnF-GAA (11123899): tRNA-Phe [K14231]
- trnF (3429344): tRNA-Phe [K14231]
- trnP (11123882): tRNA-Pro [K14232]
- trnP (3429345): tRNA-Pro [K14232]
- trnS-GCU (11123908): tRNA-Ser [K14233]
- trnS (3429346): tRNA-Ser [K14233]
- trnS (3429347): tRNA-Ser [K14233]
- trnS (3429348): tRNA-Ser [K14233]
- trnT (3429349): tRNA-Thr [K14234]
- trnT (3429350): tRNA-Thr [K14234]
- trnW-CCA (11123855): tRNA-Trp [K14235]
- trnW (3429351): tRNA-Trp [K14235]
- trnY-GUA (11123877): tRNA-Tyr [K14236]
- trnY (3429352): tRNA-Tyr [K14236]
- trnV (3429353): tRNA-Val [K14237]
- trnV (3429354): tRNA-Val [K14237]
- trnV (3429355): tRNA-Val [K14237]

Name of this pathway: Aminoacyl-tRNA biosynthesis - Cucumis sativus (cucumber)
KEGG pathway csv00970
Class: Genetic Information Processing > Translation
